Organism: Spirodela polyrhiza
Source: MapMan bin assignment (PLAZA 5.0)

Flavonol synthase (1):
Spipo17G0004900

MapMan bin: Secondary metabolism > phenolics > flavonoid biosynthesis > flavonols
Identifier: 9.2.2.6
Parent bin: Secondary metabolism > phenolics > flavonoid biosynthesis
Child terms with annotated genes: Secondary metabolism > phenolics > flavonoid biosynthesis > flavonols > flavonol synthase (1)
